# Protein export - Segniliparus rotundus
KEGG pathway srt03060
Organism: Segniliparus rotundus (Prokaryotes > Bacteria > Actinomycetota > Segniliparus)
Projected from a reference pathway through KEGG orthologs, so not all of it need apply to this organism.
Class: Genetic Information Processing > Folding, sorting and degradation

The protein export is the active transport of proteins from the cytoplasm to the exterior of the cell, or to the periplasmic compartment in Gram-negative bacteria. The sec dependent pathway is the general protein export system that transports newly synthesized proteins into or across the cell membrane. The translocation channel is formed from a conserved trimeric membrane protein complex, called the Sec61/SecY complex. The twin-arginine translocation (Tat) pathway is another protein transport system that transports folded proteins in bacteria, archaea, and chloroplasts. Many Tat systems comprise three functionally different membrane proteins, TatA, TatB, and TatC, but TatA and TatE seem to have overlapping functions, with TatA having by far the more important role.

## Genes
  Srot_2890: preprotein translocase, SecY subunit [K03076]
  Srot_2727: preprotein translocase, SecE subunit [K03073]
  Srot_0620: preprotein translocase, SecG subunit [K03075]
  Srot_1453: protein-export membrane protein SecD [K03072]
  Srot_1454: protein-export membrane protein SecF [K03074]
  Srot_1452: preprotein translocase, YajC subunit [K03210]
  Srot_3072: membrane protein insertase, YidC/Oxa1 family [K03217]
  Srot_2207: preprotein translocase, SecA subunit [K03070; EC 7.4.2.8]
  Srot_2275: SecA DEAD domain protein [K03070; EC 7.4.2.8]
  Srot_1972: signal recognition particle protein [K03106; EC 3.6.5.4]
  ffs (Srot_R0023): SRP RNA; RNA component of signal recognition particle [K01983]
  Srot_2256: signal recognition particle-docking protein FtsY [K03110]
  Srot_1393: twin-arginine translocation protein, TatA/E family subunit [K03116]
  Srot_2089: twin-arginine translocation protein, TatB subunit [K03117]
  Srot_1394: Sec-independent protein translocase, TatC subunit [K03118]
  Srot_1965: signal peptidase I [K03100; EC 3.4.21.89]
  Srot_1430: lipoprotein signal peptidase [K03101; EC 3.4.23.36]
